# External stimuli response > symbiont > symbiosis signalling pathway > CCaMK-IPD3 kinase complex

Organism: Oryza brachyantha
Source: MapMan bin assignment (PLAZA 5.0)

External stimuli response > symbiont > symbiosis signalling pathway > CCaMK-IPD3 kinase complex > component CCaMK (1):
OB05G28480

External stimuli response > symbiont > symbiosis signalling pathway > CCaMK-IPD3 kinase complex > component IPD3/CYCLOPS (1):
LOC102707777

Identifier: 26.10.1.5
Parent bin: External stimuli response > symbiont > symbiosis signalling pathway
Child terms with annotated genes: External stimuli response > symbiont > symbiosis signalling pathway > CCaMK-IPD3 kinase complex > component CCaMK (1); External stimuli response > symbiont > symbiosis signalling pathway > CCaMK-IPD3 kinase complex > component IPD3/CYCLOPS (1)
